# Biosynthesis of unsaturated fatty acids - Budorcas taxicolor (takin)
KEGG pathway btax01040
Organism: Budorcas taxicolor (takin) (Eukaryotes > Animals > Mammals > Artiodactyla)
Derived from the reference map by orthology, which does not show that the pathway is active here.
Class: Metabolism > Lipid metabolism

## beta-Oxidation, peroxisome, VLCFA (module M00861, complete in this genome)
(1) (6Z,9Z,12Z,15Z,18Z,21Z)-Tetracosahexaenoyl-CoA => (2E,6Z,9Z,12Z,15Z,18Z,21Z)-Tetracosaheptaenoyl-CoA. (6Z,9Z,12Z,15Z,18Z,21Z)-Tetracosahexaenoyl-CoA + Oxygen <=> (2E,6Z,9Z,12Z,15Z,18Z,21Z)-Tetracosaheptaenoyl-CoA + Hydrogen peroxide (R07934, EC 1.3.3.6). Catalysed by acyl-CoA oxidase: ACOX3 (128049427), ACOX1 (128064542).
(2) (2E,6Z,9Z,12Z,15Z,18Z,21Z)-Tetracosaheptaenoyl-CoA => (3R,6Z,9Z,12Z,15Z,18Z,21Z)-3-Hydroxytetracosahexaenoyl-CoA. (3R,6Z,9Z,12Z,15Z,18Z,21Z)-3-Hydroxytetracosahexaenoyl-CoA <=> (2E,6Z,9Z,12Z,15Z,18Z,21Z)-Tetracosaheptaenoyl-CoA + H2O (R07935, EC 4.2.1.119). Catalysed by (3R)-3-hydroxyacyl-CoA dehydrogenase / 3a,7a,12a-trihydroxy-5b-cholest-24-enoyl-CoA hydratase / enoyl-CoA hydratase 2: HSD17B4 (128050558).
(3) (3R,6Z,9Z,12Z,15Z,18Z,21Z)-3-Hydroxytetracosahexaenoyl-CoA => (6Z,9Z,12Z,15Z,18Z,21Z)-3-Oxotetracosahexaenoyl-CoA. (3R,6Z,9Z,12Z,15Z,18Z,21Z)-3-Hydroxytetracosahexaenoyl-CoA + NAD+ <=> (6Z,9Z,12Z,15Z,18Z,21Z)-3-Oxotetracosahexaenoyl-CoA + NADH + H+ (R07936, EC 1.1.1.-). Catalysed by (3R)-3-hydroxyacyl-CoA dehydrogenase / 3a,7a,12a-trihydroxy-5b-cholest-24-enoyl-CoA hydratase / enoyl-CoA hydratase 2: HSD17B4.
(4) (6Z,9Z,12Z,15Z,18Z,21Z)-3-Oxotetracosahexaenoyl-CoA => (4Z,7Z,10Z,13Z,16Z,19Z)-Docosahexaenoyl-CoA. (4Z,7Z,10Z,13Z,16Z,19Z)-Docosahexaenoyl-CoA + Acetyl-CoA <=> CoA + (6Z,9Z,12Z,15Z,18Z,21Z)-3-Oxotetracosahexaenoyl-CoA (R07937, EC 2.3.1.16, 2.3.1.176). Catalysed by acetyl-CoA acyltransferase 1: ACAA1 (128049038); sterol carrier protein 2: 128045466.
(5) New starting compound: (6Z,9Z,12Z,15Z,18Z)-Tetracosapentaenoyl-CoA => (2E,6Z,9Z,12Z,15Z,18Z)-Tetracosahexaenoyl-CoA. (6Z,9Z,12Z,15Z,18Z)-Tetracosapentaenoyl-CoA + Oxygen <=> (2E,6Z,9Z,12Z,15Z,18Z)-Tetracosahexaenoyl-CoA + Hydrogen peroxide (R07950, EC 1.3.3.6). Catalysed by acyl-CoA oxidase: ACOX3, ACOX1.
(6) (2E,6Z,9Z,12Z,15Z,18Z)-Tetracosahexaenoyl-CoA => (3R,6Z,9Z,12Z,15Z,18Z)-3-Hydroxytetracosapentaenoyl-CoA. (3R,6Z,9Z,12Z,15Z,18Z)-3-Hydroxytetracosapentaenoyl-CoA <=> (2E,6Z,9Z,12Z,15Z,18Z)-Tetracosahexaenoyl-CoA + H2O (R07951, EC 4.2.1.119). Catalysed by (3R)-3-hydroxyacyl-CoA dehydrogenase / 3a,7a,12a-trihydroxy-5b-cholest-24-enoyl-CoA hydratase / enoyl-CoA hydratase 2: HSD17B4.
(7) (3R,6Z,9Z,12Z,15Z,18Z)-3-Hydroxytetracosapentaenoyl-CoA => (6Z,9Z,12Z,15Z,18Z)-3-Oxotetracosapentaenoyl-CoA. (3R,6Z,9Z,12Z,15Z,18Z)-3-Hydroxytetracosapentaenoyl-CoA + NAD+ <=> (6Z,9Z,12Z,15Z,18Z)-3-Oxotetracosapentaenoyl-CoA + NADH + H+ (R07952, EC 1.1.1.-). Catalysed by (3R)-3-hydroxyacyl-CoA dehydrogenase / 3a,7a,12a-trihydroxy-5b-cholest-24-enoyl-CoA hydratase / enoyl-CoA hydratase 2: HSD17B4.
(8) (6Z,9Z,12Z,15Z,18Z)-3-Oxotetracosapentaenoyl-CoA => (4Z,7Z,10Z,13Z,16Z)-Docosapentaenoyl-CoA. (4Z,7Z,10Z,13Z,16Z)-Docosapentaenoyl-CoA + Acetyl-CoA <=> CoA + (6Z,9Z,12Z,15Z,18Z)-3-Oxotetracosapentaenoyl-CoA (R07953, EC 2.3.1.16, 2.3.1.176). Catalysed by acetyl-CoA acyltransferase 1: ACAA1; sterol carrier protein 2: 128045466.

## Further reactions
* (4Z,7Z,10Z,13Z,16Z,19Z)-Docosahexaenoyl-CoA => (4Z,7Z,10Z,13Z,16Z,19Z)-Docosahexaenoic acid. (4Z,7Z,10Z,13Z,16Z,19Z)-Docosahexaenoyl-CoA + H2O <=> CoA + (4Z,7Z,10Z,13Z,16Z,19Z)-Docosahexaenoic acid (R08180, EC 3.1.2.2). Catalysed by acyl-coenzyme A thioesterase 1/2/4: 128054551, 128054553.
* Palmitoyl-CoA => Hexadecanoic acid. Palmitoyl-CoA + H2O <=> CoA + Hexadecanoic acid (R01274, EC 3.1.2.2). Catalysed by acyl-coenzyme A thioesterase 1/2/4: 128054551, 128054553; acyl-coenzyme A thioesterase 7: ACOT7 (128061367).
* Palmitoyl-CoA => 3-Oxostearoyl-CoA + CO2 + CoA. Malonyl-CoA + Palmitoyl-CoA <=> 3-Oxostearoyl-CoA + CoA + CO2 (R07758, EC 2.3.1.199). Catalysed by elongation of very long chain fatty acids protein 6: ELOVL6 (128049938).
* 3-Oxostearoyl-CoA + NADPH + H+ => NADP+ + 3-Hydroxyoctadecanoyl-CoA. 3-Oxostearoyl-CoA + NADPH + H+ <=> 3-Hydroxyoctadecanoyl-CoA + NADP+ (R07759, EC 1.1.1.330). Catalysed by 17beta-estradiol 17-dehydrogenase / very-long-chain 3-oxoacyl-CoA reductase: HSD17B12 (128060465), 128064136.
* 3-Hydroxyoctadecanoyl-CoA => (2E)-Octadecenoyl-CoA. 3-Hydroxyoctadecanoyl-CoA <=> (2E)-Octadecenoyl-CoA + H2O (R07760, EC 4.2.1.134). Catalysed by very-long-chain (3R)-3-hydroxyacyl-CoA dehydratase: HACD2 (128050554), HACD4 (128052674), HACD3 (128054067), HACD1 (128058612).
* NADPH + H+ + (2E)-Octadecenoyl-CoA => Stearoyl-CoA. (2E)-Octadecenoyl-CoA + NADPH + H+ <=> Stearoyl-CoA + NADP+ (R07761, EC 1.3.1.93). Catalysed by very-long-chain enoyl-CoA reductase: TECR (128051601).
* Stearoyl-CoA => Oleoyl-CoA. Stearoyl-CoA + 2 Ferrocytochrome b5 + Oxygen + 2 H+ <=> Oleoyl-CoA + 2 Ferricytochrome b5 + 2 H2O (R02222, EC 1.14.19.1). Catalysed by stearoyl-CoA desaturase (Delta-9 desaturase): SCD5 (128049909), SCD (128067800).
* Oleoyl-CoA => (9Z)-Octadecenoic acid. Oleoyl-CoA + H2O <=> CoA + (9Z)-Octadecenoic acid (R08176, EC 3.1.2.2). Catalysed by acyl-coenzyme A thioesterase 1/2/4: 128054551, 128054553; acyl-coenzyme A thioesterase 7: ACOT7.
* Linoleoyl-CoA => gamma-Linolenoyl-CoA. Linoleoyl-CoA + 2 Ferrocytochrome b5 + Oxygen + 2 H+ <=> gamma-Linolenoyl-CoA + 2 Ferricytochrome b5 + 2 H2O (R03814, EC 1.14.19.3). Catalysed by acyl-CoA 6-desaturase (Delta-6 desaturase): FADS2 (128069159).
* gamma-Linolenoyl-CoA => (6Z,9Z,12Z)-Octadecatrienoic acid. gamma-Linolenoyl-CoA + H2O <=> CoA + (6Z,9Z,12Z)-Octadecatrienoic acid (R08181, EC 3.1.2.2). Catalysed by acyl-coenzyme A thioesterase 1/2/4: 128054551, 128054553; acyl-coenzyme A thioesterase 7: ACOT7.
* Linoleoyl-CoA => Linoleate. Linoleoyl-CoA + H2O <=> CoA + Linoleate (R08177, EC 3.1.2.2). Catalysed by acyl-coenzyme A thioesterase 1/2/4: 128054551, 128054553; acyl-coenzyme A thioesterase 7: ACOT7.
* (9Z,12Z,15Z)-Octadecatrienoyl-CoA => (6Z,9Z,12Z,15Z)-Octadecatetraenoyl-CoA. (9Z,12Z,15Z)-Octadecatrienoyl-CoA + 2 Ferrocytochrome b5 + Oxygen + 2 H+ <=> (6Z,9Z,12Z,15Z)-Octadecatetraenoyl-CoA + 2 Ferricytochrome b5 + 2 H2O (R07933, EC 1.14.19.3). Catalysed by acyl-CoA 6-desaturase (Delta-6 desaturase): FADS2.
* (9Z,12Z,15Z)-Octadecatrienoyl-CoA => (9Z,12Z,15Z)-Octadecatrienoic acid. (9Z,12Z,15Z)-Octadecatrienoyl-CoA + H2O <=> CoA + (9Z,12Z,15Z)-Octadecatrienoic acid (R08178, EC 3.1.2.2). Catalysed by acyl-coenzyme A thioesterase 1/2/4: 128054551, 128054553; acyl-coenzyme A thioesterase 7: ACOT7.
* Oleoyl-CoA => (6Z,9Z)-Octadecadienoyl-CoA. Oleoyl-CoA + 2 Ferrocytochrome b5 + Oxygen + 2 H+ <=> (6Z,9Z)-Octadecadienoyl-CoA + 2 Ferricytochrome b5 + 2 H2O (R12167, EC 1.14.19.3). Catalysed by acyl-CoA 6-desaturase (Delta-6 desaturase): FADS2.
* Stearoyl-CoA => Octadecanoic acid. Stearoyl-CoA + H2O <=> CoA + Octadecanoic acid (R08174, EC 3.1.2.2). Catalysed by acyl-coenzyme A thioesterase 1/2/4: 128054551, 128054553; acyl-coenzyme A thioesterase 7: ACOT7.
* Eicosanoyl-CoA => Icosanoic acid. Eicosanoyl-CoA + H2O <=> CoA + Icosanoic acid (R08175, EC 3.1.2.2). Catalysed by acyl-coenzyme A thioesterase 1/2/4: 128054551, 128054553.
* (9Z,12Z,15Z,18Z,21Z)-Tetracosapentaenoyl-CoA => (6Z,9Z,12Z,15Z,18Z,21Z)-Tetracosahexaenoyl-CoA. (9Z,12Z,15Z,18Z,21Z)-Tetracosapentaenoyl-CoA + 2 Ferrocytochrome b5 + Oxygen + 2 H+ <=> (6Z,9Z,12Z,15Z,18Z,21Z)-Tetracosahexaenoyl-CoA + 2 Ferricytochrome b5 + 2 H2O (R11110, EC 1.14.19.3). Catalysed by acyl-CoA 6-desaturase (Delta-6 desaturase): FADS2.
* (9Z,12Z,15Z,18Z)-Tetracosatetraenoyl-CoA => (6Z,9Z,12Z,15Z,18Z)-Tetracosapentaenoyl-CoA. (9Z,12Z,15Z,18Z)-Tetracosatetraenoyl-CoA + 2 Ferrocytochrome b5 + Oxygen + 2 H+ <=> (6Z,9Z,12Z,15Z,18Z)-Tetracosapentaenoyl-CoA + 2 Ferricytochrome b5 + 2 H2O (R11111, EC 1.14.19.3). Catalysed by acyl-CoA 6-desaturase (Delta-6 desaturase): FADS2.
* Icosenoyl-CoA => (8Z,11Z)-Icosadienoyl-CoA. Icosenoyl-CoA + 2 Ferrocytochrome b5 + Oxygen + 2 H+ <=> (8Z,11Z)-Icosadienoyl-CoA + 2 Ferricytochrome b5 + 2 H2O (R12168, EC 1.14.19.3). Catalysed by acyl-CoA 6-desaturase (Delta-6 desaturase): FADS2.
* (8Z,11Z)-Icosadienoyl-CoA => (5Z,8Z,11Z)-Icosatrienoyl-CoA. (8Z,11Z)-Icosadienoyl-CoA + 2 Ferrocytochrome b5 + Oxygen + 2 H+ <=> (5Z,8Z,11Z)-Icosatrienoyl-CoA + 2 Ferricytochrome b5 + 2 H2O (R12169, EC 1.14.19.44). Catalysed by acyl-CoA (8-3)-desaturase (Delta-5 desaturase): FADS1 (128069158).
* (11Z,14Z,17Z)-Icosatrienoyl-CoA => (8Z,11Z,14Z,17Z)-Icosatetraenoyl-CoA. (11Z,14Z,17Z)-Icosatrienoyl-CoA + 2 Ferrocytochrome b5 + Oxygen + 2 H+ <=> (8Z,11Z,14Z,17Z)-Icosatetraenoyl-CoA + 2 Ferricytochrome b5 + 2 H2O (R12170, EC 1.14.19.3). Catalysed by acyl-CoA 6-desaturase (Delta-6 desaturase): FADS2.
* (8Z,11Z,14Z,17Z)-Icosatetraenoyl-CoA => (5Z,8Z,11Z,14Z,17Z)-Icosapentaenoyl-CoA. (8Z,11Z,14Z,17Z)-Icosatetraenoyl-CoA + 2 Ferrocytochrome b5 + Oxygen + 2 H+ <=> (5Z,8Z,11Z,14Z,17Z)-Icosapentaenoyl-CoA + 2 Ferricytochrome b5 + 2 H2O (R11060, EC 1.14.19.44). Catalysed by acyl-CoA (8-3)-desaturase (Delta-5 desaturase): FADS1.
* (5Z,8Z,11Z,14Z,17Z)-Icosapentaenoyl-CoA => (5Z,8Z,11Z,14Z,17Z)-Icosapentaenoic acid. (5Z,8Z,11Z,14Z,17Z)-Icosapentaenoyl-CoA + H2O <=> CoA + (5Z,8Z,11Z,14Z,17Z)-Icosapentaenoic acid (R08179, EC 3.1.2.2). Catalysed by acyl-coenzyme A thioesterase 1/2/4: 128054551, 128054553.
* (11Z,14Z)-Icosadienoyl-CoA => 8,11,14-Eicosatrienoyl-CoA. (11Z,14Z)-Icosadienoyl-CoA + 2 Ferrocytochrome b5 + Oxygen + 2 H+ <=> 8,11,14-Eicosatrienoyl-CoA + 2 Ferricytochrome b5 + 2 H2O (R12171, EC 1.14.19.3). Catalysed by acyl-CoA 6-desaturase (Delta-6 desaturase): FADS2.
* 8,11,14-Eicosatrienoyl-CoA => Dihomo-gamma-linolenate. 8,11,14-Eicosatrienoyl-CoA + H2O <=> CoA + Dihomo-gamma-linolenate (R08182, EC 3.1.2.2). Catalysed by acyl-coenzyme A thioesterase 1/2/4: 128054551, 128054553.
* 8,11,14-Eicosatrienoyl-CoA => Arachidonyl-CoA. 8,11,14-Eicosatrienoyl-CoA + 2 Ferrocytochrome b5 + Oxygen + 2 H+ <=> Arachidonyl-CoA + 2 Ferricytochrome b5 + 2 H2O (R11059, EC 1.14.19.44). Catalysed by acyl-CoA (8-3)-desaturase (Delta-5 desaturase): FADS1.
* Arachidonyl-CoA => Arachidonate. Arachidonyl-CoA + H2O <=> CoA + Arachidonate (R08183, EC 3.1.2.2). Catalysed by acyl-coenzyme A thioesterase 1/2/4: 128054551, 128054553.
* Palmitoyl-CoA => Sapienoyl-CoA. Palmitoyl-CoA + 2 Ferrocytochrome b5 + Oxygen + 2 H+ <=> Sapienoyl-CoA + 2 Ferricytochrome b5 + 2 H2O (R12172, EC 1.14.19.3). Catalysed by acyl-CoA 6-desaturase (Delta-6 desaturase): FADS2.
* Palmitoyl-CoA => Palmitoleoyl-CoA. Palmitoyl-CoA + 2 Ferrocytochrome b5 + Oxygen + 2 H+ <=> Palmitoleoyl-CoA + 2 Ferricytochrome b5 + 2 H2O (R12173, EC 1.14.19.1). Catalysed by stearoyl-CoA desaturase (Delta-9 desaturase): SCD5, SCD.

## Other genes on the map
* 128052871: acyl-coenzyme A amino acid N-acyltransferase 2-like [K00659; EC 2.3.1.65, 3.1.2.27, 3.1.2.2]
* ELOVL2 (128055091): elongation of very long chain fatty acids protein 2 [K10205; EC 2.3.1.199]
* ELOVL5 (128056154): elongation of very long chain fatty acids protein 5 isoform X1 [K10244; EC 2.3.1.199]
* ELOVL1 (128044751): elongation of very long chain fatty acids protein 1 isoform X1 [K10247; EC 2.3.1.199]
* ELOVL3 (128068016): elongation of very long chain fatty acids protein 3 [K10248; EC 2.3.1.199]
* ELOVL4 (128053469): elongation of very long chain fatty acids protein 4 [K10249; EC 2.3.1.199]
* ELOVL7 (128065932): elongation of very long chain fatty acids protein 7 [K10250; EC 2.3.1.199]

## Modules complete in this genome
* Fatty acid elongation in endoplasmic reticulum (M00415)
* beta-Oxidation, peroxisome, VLCFA (M00861)
